Cornified envelope formation - Bacteroides difficilis
KEGG pathway bds04382
Organism: Bacteroides difficilis (Prokaryotes > Bacteria > Bacteroidota > Bacteroides)
The steps and any description are KEGG's general ones. This genome's genes are matched to them by orthology.
Only part of this genome's gene assignments is listed here.
Class: Organismal Systems > Development and regeneration

Genes
- spt (ACNOGP_15465): serine palmitoyltransferase [K00654; EC 2.3.1.50]
